One subsystem of EMBL GEMs Microbispora rosea ATCC 12950, a genome-scale metabolic model of Microbispora rosea ATCC 12950: 20 reactions and 38 genes.
The model file names no subsystems; reactions are grouped by the subsystem or pathway that their identifiers have in BiGG, VMH, KEGG or MetaCyc, so a group may be only a fragment of its pathway.

1. Cytochrome oxidase bd (ubiquinol-8: 2 protons) (periplasm)
   2 H+ [cytosol] + 0.5 O2 [cytosol] + Ubiquinol-8 [cytosol] -> H2O [cytosol] + Ubiquinone-8 [cytosol] + 2 H+ [periplasm]
   Genes: WP_076436492.1 and WP_076442665.1

2. Glucose dehydrogenase (ubiquinone-8 as acceptor) (periplasm)
   Ubiquinone-8 [cytosol] + D-Glucose [periplasm] + H2O [periplasm] -> Ubiquinol-8 [cytosol] + D-Gluconate [periplasm] + H+ [periplasm]
   Genes: WP_076433625.1 or WP_076433629.1 or WP_076436876.1

3. L-Lactate dehydrogenase (ubiquinone), EC 1.1.2.3
   L-Lactate + Ubiquinone-8 -> Pyruvate + Ubiquinol-8  (cytosol)
   Genes: WP_076435146.1 or (WP_076435019.1 and ACIBK1_RS38575 [WP_076435020_1] and WP_076435021.1)

4. Pyruvate oxidase
   H2O + Pyruvate + Ubiquinone-8 -> Acetate + CO2 + Ubiquinol-8  (cytosol)
   Genes: WP_076434177.1

5. NADH dehydrogenase (ubiquinone-8 )
   H+ + NADH + Ubiquinone-8 -> NAD+ + Ubiquinol-8  (cytosol)
   Genes: WP_076435494.1

6. NADPH Quinone Reductase (Ubiquinone-8)
   H+ + NADPH + Ubiquinone-8 -> NADP+ + Ubiquinol-8  (cytosol)
   Genes: WP_076435036.1

7. NAD transhydrogenase, EC 1.6.1.3
   NAD+ + NADPH -> NADH + NADP+  (cytosol)
   Genes: WP_076434500.1 and WP_076434501.1

8. Nitrate reductase (Ubiquinol-8)
   2 H+ [cytosol] + Nitrate [cytosol] + Ubiquinol-8 [cytosol] -> H2O [cytosol] + Nitrite [cytosol] + Ubiquinone-8 [cytosol] + 2 H+ [extracellular space]
   Genes: WP_076438122.1 and WP_076438124.1 and WP_076438126.1 and WP_076438128.1

9. Nitrite Reductase (NADH), EC 1.7.1.4
   5 H+ + 3 NADH + Nitrite -> 2 H2O + 3 NAD+ + Ammonium  (cytosol)
   Genes: WP_076434695.1 and WP_076437516.1 and WP_076437656.1

10. QRr
   H+ + NADPH + Ubiquinone -> NADP+ + Ubiquinol  (cytosol)
   Genes: WP_076437258.1

11. NAD(P) transhydrogenase, EC 1.6.1.1
   NADH [cytosol] + NADP+ [cytosol] + 2 H+ [extracellular space] -> 2 H+ [cytosol] + NAD+ [cytosol] + NADPH [cytosol]
   Genes: WP_076434500.1 and WP_076434501.1

12. NAD(P) transhydrogenase (periplasm), EC 1.6.1.1
   NADH [cytosol] + NADP+ [cytosol] + 2 H+ [periplasm] -> 2 H+ [cytosol] + NAD+ [cytosol] + NADPH [cytosol]
   Genes: WP_076434500.1 and WP_076434501.1

13. Thioredoxin reductase (NADPH), EC 1.8.1.9
   H+ + NADPH + Oxidized thioredoxin -> NADP+ + Reduced thioredoxin  (cytosol)
   Genes: WP_030507026.1 or trxB [WP_030508600_1] or WP_076433809.1 or WP_076438904.1 or WP_076441014.1

14. CYO1a
   2 H+ [cytosol] + 2 Ferricytochrome c [cytosol] + Ubiquinol [cytosol] -> 2 H+ [extracellular space] + 2 Ferrocytochrome c C42H53FeN8O6S2 [cytosol] + Ubiquinone [cytosol]
   Genes: WP_076431980.1 and WP_076431982.1 and WP_076431984.1

15. CYO1b
   0.5 O2 + 2 Ferrocytochrome c C42H53FeN8O6S2 -> H2O + 2 Ferricytochrome c  (cytosol)
   Genes: ACIBK1_RS12735 [WP_030507307_1] and ctaC [WP_030508893_1] and ctaE [WP_030508904_1] and WP_081903634.1

16. Cytochrome oxidase bd (menaquinol-8: 2 protons) (periplasm)
   2 H+ [cytosol] + Menaquinol 8 [cytosol] + 0.5 O2 [cytosol] -> H2O [cytosol] + Menaquinone 8 [cytosol] + 2 H+ [periplasm]
   Genes: (WP_076436492.1 and WP_076442665.1) or (WP_076436486.1 and WP_076436709.1 and WP_076442665.1 and WP_076442821.1)

17. L-Lactate dehydrogenase (menaquinone), EC 1.1.2.3
   L-Lactate + Menaquinone 8 -> Menaquinol 8 + Pyruvate  (cytosol)
   Genes: WP_076435146.1 or (WP_076435019.1 and ACIBK1_RS38575 [WP_076435020_1] and WP_076435021.1)

18. Nitrate reductase (Menaquinol-8)
   2 H+ [cytosol] + Menaquinol 8 [cytosol] + Nitrate [cytosol] -> H2O [cytosol] + Menaquinone 8 [cytosol] + Nitrite [cytosol] + 2 H+ [extracellular space]
   Genes: WP_076438122.1 and WP_076438124.1 and WP_076438126.1 and WP_076438128.1

19. NADH dehydrogenase (menaquinone-8 & 0 protons)
   H+ + Menaquinone 8 + NADH -> Menaquinol 8 + NAD+  (cytosol)
   Genes: WP_076439019.1

20. NADPH Quinone Reductase (Menaquinone-8)
   H+ + Menaquinone 8 + NADPH -> Menaquinol 8 + NADP+  (cytosol)
   Genes: WP_076439019.1

Genes: WP_076431980.1, WP_076431982.1, WP_076431984.1, ACIBK1_RS12735, ctaC, ctaE, WP_081903634.1, WP_076436492.1, WP_076442665.1, WP_076436486.1, WP_076436709.1, WP_076442821.1, WP_076433625.1, WP_076433629.1, WP_076436876.1, WP_076435146.1, WP_076435019.1, ACIBK1_RS38575, WP_076435021.1, WP_076439019.1, WP_076435494.1, WP_076435036.1, WP_076434500.1, WP_076434501.1, WP_076438122.1, WP_076438124.1, WP_076438126.1, WP_076438128.1, WP_076434695.1, WP_076437516.1, WP_076437656.1, WP_076434177.1, WP_076437258.1, WP_030507026.1, trxB, WP_076433809.1, WP_076438904.1, WP_076441014.1

Subsystem: Oxidative Phosphorylation